TCA cycle, glyoxylate bypass in Nocardia brasiliensis ATCC 700358 HUJEG-1

Genome GCF_000250675.2 (Actinomycetota); 2 of 2 orthologous groups present.

- AceA, Isocitrate lyase (COG2224; EC 4.1.3.1): O3I_RS39295 (WP_014988628.1, 429 aa)
- AceB, Malate synthase (COG2225; EC 2.3.3.9): O3I_RS18165 (WP_014984412.1, 725 aa)
